Lysine biosynthesis - Tsuneonella flava
KEGG pathway tfv00300
Organism: Tsuneonella flava (Prokaryotes > Bacteria > Alphaproteobacteria > Tsuneonella)
Derived from the reference map by orthology, which does not show that the pathway is active here.
Class: Metabolism > Amino acid metabolism

Lysine biosynthesis, succinyl-DAP pathway, aspartate => lysine (module M00016, complete in this genome)
(1) L-Aspartate => 4-Phospho-L-aspartate. ATP + L-Aspartate <=> ADP + 4-Phospho-L-aspartate (R00480, EC 2.7.2.4). Catalysed by aspartate kinase: IDJ81_06585.
(2) 4-Phospho-L-aspartate => L-Aspartate 4-semialdehyde. L-Aspartate 4-semialdehyde + Orthophosphate + NADP+ <=> 4-Phospho-L-aspartate + NADPH + H+ (R02291, EC 1.2.1.11). Catalysed by aspartate-semialdehyde dehydrogenase: IDJ81_10275.
(3) L-Aspartate 4-semialdehyde => (2S,4S)-4-Hydroxy-2,3,4,5-tetrahydrodipicolinate. L-Aspartate 4-semialdehyde + Pyruvate <=> (2S,4S)-4-Hydroxy-2,3,4,5-tetrahydrodipicolinate + H2O (R10147, EC 4.3.3.7). Catalysed by 4-hydroxy-tetrahydrodipicolinate synthase: IDJ81_09940.
(4) (2S,4S)-4-Hydroxy-2,3,4,5-tetrahydrodipicolinate => 2,3,4,5-Tetrahydrodipicolinate. 2,3,4,5-Tetrahydrodipicolinate + NAD+ + H2O <=> (2S,4S)-4-Hydroxy-2,3,4,5-tetrahydrodipicolinate + NADH + H+ (R04198, EC 1.17.1.8). Catalysed by 4-hydroxy-tetrahydrodipicolinate reductase: IDJ81_00030. Alternatively: 2,3,4,5-Tetrahydrodipicolinate + NADP+ + H2O <=> (2S,4S)-4-Hydroxy-2,3,4,5-tetrahydrodipicolinate + NADPH + H+ (R04199, EC 1.17.1.8). Catalysed by 4-hydroxy-tetrahydrodipicolinate reductase: IDJ81_00030.
(5) 2,3,4,5-Tetrahydrodipicolinate => N-Succinyl-2-L-amino-6-oxoheptanedioate. Succinyl-CoA + 2,3,4,5-Tetrahydrodipicolinate + H2O <=> CoA + N-Succinyl-2-L-amino-6-oxoheptanedioate (R04365, EC 2.3.1.117). Catalysed by 2,3,4,5-tetrahydropyridine-2,6-dicarboxylate N-succinyltransferase: dapD (IDJ81_09550).
(6) N-Succinyl-2-L-amino-6-oxoheptanedioate <=> N-Succinyl-LL-2,6-diaminoheptanedioate. N-Succinyl-LL-2,6-diaminoheptanedioate + 2-Oxoglutarate <=> N-Succinyl-2-L-amino-6-oxoheptanedioate + L-Glutamate (R04475, EC 2.6.1.17). Catalysed by acetylornithine/N-succinyldiaminopimelate aminotransferase: IDJ81_01795.
(7) N-Succinyl-LL-2,6-diaminoheptanedioate => LL-2,6-Diaminoheptanedioate. N-Succinyl-LL-2,6-diaminoheptanedioate + H2O <=> Succinate + LL-2,6-Diaminoheptanedioate (R02734, EC 3.5.1.18). Catalysed by succinyl-diaminopimelate desuccinylase: dapE (IDJ81_00045).
(8) LL-2,6-Diaminoheptanedioate <=> meso-2,6-Diaminoheptanedioate (R02735, EC 5.1.1.7). Catalysed by diaminopimelate epimerase: IDJ81_08700.
(9) meso-2,6-Diaminoheptanedioate => L-Lysine. meso-2,6-Diaminoheptanedioate <=> L-Lysine + CO2 (R00451, EC 4.1.1.20). Catalysed by diaminopimelate decarboxylase: lysA (IDJ81_08895), IDJ81_11485.

Further reactions
- meso-2,6-Diaminoheptanedioate => UDP-N-acetylmuramoyl-L-alanyl-gamma-D-glutamyl-meso-2,6-diaminopimelate. ATP + UDP-N-acetylmuramoyl-L-alanyl-D-glutamate + meso-2,6-Diaminoheptanedioate <=> ADP + Orthophosphate + UDP-N-acetylmuramoyl-L-alanyl-gamma-D-glutamyl-meso-2,6-diaminopimelate (R02788, EC 6.3.2.13). Catalysed by UDP-N-acetylmuramoyl-L-alanyl-D-glutamate--2,6-diaminopimelate ligase: IDJ81_07740.
- UDP-N-acetylmuramoyl-L-alanyl-gamma-D-glutamyl-meso-2,6-diaminopimelate => UDP-N-acetylmuramoyl-L-alanyl-D-glutamyl-6-carboxy-L-lysyl-D-alanyl-D-alanine. ATP + UDP-N-acetylmuramoyl-L-alanyl-gamma-D-glutamyl-meso-2,6-diaminopimelate + D-Alanyl-D-alanine <=> ADP + Orthophosphate + UDP-N-acetylmuramoyl-L-alanyl-D-glutamyl-6-carboxy-L-lysyl-D-alanyl-D-alanine (R04617, EC 6.3.2.10). Catalysed by UDP-N-acetylmuramoyl-tripeptide--D-alanyl-D-alanine ligase: IDJ81_07745.
- L-Homoserine <=> L-Aspartate 4-semialdehyde. L-Homoserine + NAD+ <=> L-Aspartate 4-semialdehyde + NADH + H+ (R01773, EC 1.1.1.3). Catalysed by homoserine dehydrogenase: IDJ81_03995.
- L-Homoserine <=> L-Aspartate 4-semialdehyde. L-Homoserine + NADP+ <=> L-Aspartate 4-semialdehyde + NADPH + H+ (R01775, EC 1.1.1.3). Catalysed by homoserine dehydrogenase: IDJ81_03995.

Modules complete in this genome
- Lysine biosynthesis, succinyl-DAP pathway, aspartate => lysine (M00016)
